Acetyl-CoA biosynthesis in Halomonas stenophila

Class: Metabolic intermediate biosynthesis. Proteins placed by automatic annotation (unreviewed entries).

Sub-pathway: acetyl-CoA from acetate
Step 1 of 2: acetate kinase (EC 2.7.2.1). Genes: ackA (FHR97_000063, A0A7W5EPV1)
  acetate + ATP = acetyl phosphate + ADP [RHEA:11352]
Step 2 of 2: phosphate acetyltransferase (EC 2.3.1.8). Genes: FHR97_000062 (A0A7W5EPW8)
  acetyl-CoA + phosphate = acetyl phosphate + CoA [RHEA:19521]
